# Protein homeostasis > protein quality control > cytosolic  Hsp70 chaperone system > nucleotide exchange factor (FES1)

Organism: Oropetium thomaeum
Source: MapMan bin assignment (PLAZA 5.0)

Genes assigned to this bin (2):
- Ot_Chr4_g00840
- Ot_Chr4_g23694

Identifier: 19.1.5.3
Parent bin: Protein homeostasis > protein quality control > cytosolic  Hsp70 chaperone system
